Organism: Homo sapiens

Predicted complexes listed under this subunit:
1. [this subunit], OR51F2 [hu.MAP3]

Subunit: VWC2